# Glycosphingolipid biosynthesis - lacto and neolacto series - Lycorma delicatula (spotted lanternfly)
KEGG pathway lda00601
Organism: Lycorma delicatula (spotted lanternfly) (Eukaryotes > Animals > Insects > other Insecta)
The steps and any description are KEGG's general ones. This genome's genes are matched to them by orthology.
Only part of this genome's gene assignments is listed here.
Class: Metabolism > Glycan biosynthesis and metabolism

Reactions:
  Lc3Cer => Lc4Cer. UDP-D-galactose + Lc3Cer <=> UDP + Lc4Cer (R06006, EC 2.4.1.86). Catalysed by beta-1,3-galactosyltransferase 1: 142323548.
  Paragloboside => IV4Gala-nLc4-Cer. UDP-D-galactose + Paragloboside <=> UDP + IV4Gala-nLc4-Cer (R11375, EC 2.4.1.228). Catalysed by lactosylceramide 4-alpha-galactosyltransferase: 142329972.
